UMP biosynthesis via de novo pathway in Terrapene triunguis

Class: Pyrimidine metabolism. Proteins placed by automatic annotation (unreviewed entries).

Sub-pathway: orotate from (S)-dihydroorotate (quinone route)
Step 1 of 1: dihydroorotate dehydrogenase (quinone) (EC 1.3.5.2). Genes: DHODH (A0A674IZ67)
  (S)-dihydroorotate + a quinone = orotate + a quinol [RHEA:30187]

Sub-pathway: UMP from orotate
Step 2 of 2: orotidine-5'-phosphate decarboxylase (EC 4.1.1.23); orotate phosphoribosyltransferase (EC 2.4.2.10). Genes: UMPS (A0A674JB58)
  orotidine 5'-phosphate + H(+) = UMP + CO2 [RHEA:11596]
  orotidine 5'-phosphate + diphosphate = orotate + 5-phospho-alpha-D-ribose 1-diphosphate [RHEA:10380]
